Organism: Calamus simplicifolius
Source: MapMan bin assignment (PLAZA 5.0)

Genes assigned to this bin (2):
- CALSI_Maker00036013
- CALSI_Maker00048411

MapMan bin: RNA processing > RNA modification > tRNA methylation > tRNA guanosine-methyltransferase (TRM5)
Identifier: 16.5.7.10
Parent bin: RNA processing > RNA modification > tRNA methylation
